Coenzyme A biosynthesis in Brevibacillus laterosporus LMG 15441

Class: Cofactor biosynthesis. Proteins placed by automatic annotation (unreviewed entries).

Sub-pathway: CoA from (R)-pantothenate
Step 1 of 5: pantothenate kinase (EC 2.7.1.33). Genes: coaX (BRLA_c001060, A0A075QZ84), coaA (BRLA_c040470, A0A075R8Z6)
  (R)-pantothenate + ATP = (R)-4'-phosphopantothenate + ADP + H(+) [RHEA:16373]
Step 3 of 5: phosphopantothenoylcysteine decarboxylase (EC 4.1.1.36); phosphopantothenate--cysteine ligase (CTP) (EC 6.3.2.5). Genes: coaBC (BRLA_c034200, A0A075R590)
  N-[(R)-4-phosphopantothenoyl]-L-cysteine + H(+) = (R)-4'-phosphopantetheine + CO2 [RHEA:16793]
  (R)-4'-phosphopantothenate + L-cysteine + CTP = N-[(R)-4-phosphopantothenoyl]-L-cysteine + CMP + diphosphate + H(+) [RHEA:19397]
Step 4 of 5: pantetheine-phosphate adenylyltransferase (EC 2.7.7.3). Genes: coaD (BRLA_c033540, A0A075R8E3)
  (R)-4'-phosphopantetheine + ATP + H(+) = 3'-dephospho-CoA + diphosphate [RHEA:19801]
Step 5 of 5: dephospho-CoA kinase (EC 2.7.1.24). Genes: coaE (BRLA_c009260, A0A075QY39)
  3'-dephospho-CoA + ATP = ADP + CoA + H(+) [RHEA:18245]
